Organism: Lolium perenne
Source: MapMan bin assignment (PLAZA 5.0)

Genes assigned to this bin (5):
V3.Lp_chr1_0G13612, V3.Lp_chr3_0G23792, V3.Lp_chr4_0G27656, V3.Lp_chr4_0G20482, V3.Lp_chr3_0G23790

MapMan bin: Protein homeostasis > protein quality control > ribosome-associated chaperone activities > NAC chaperone heterodimer > subunit alpha
Identifier: 19.1.2.1.1
Parent bin: Protein homeostasis > protein quality control > ribosome-associated chaperone activities > NAC chaperone heterodimer
